Organism: Providencia heimbachae ATCC 35613. Proteins placed by automatic annotation (unreviewed entries).

Sub-pathway: glutaryl-CoA from L-lysine
Step 6 of 6: dihydrolipoyllysine-residue succinyltransferase (EC 2.3.1.61). Genes: M998_1139 (A0A1B7JZ14)
  N(6)-[(R)-dihydrolipoyl]-L-lysyl-[protein] + succinyl-CoA = N(6)-[(R)-S(8)-succinyldihydrolipoyl]-L-lysyl-[protein] + CoA [RHEA:15213]

Pathway: L-lysine degradation via saccharopine pathway (amino-acid degradation) in Providencia heimbachae ATCC 35613.
